One subsystem of Gut microbiome atlas model msp_0829, a genome-scale metabolic model of Lachnoclostridium sp. UBA2905 (metagenomic species pangenome msp_0829): 10 reactions.
The model file names no subsystems; reactions are grouped by the subsystem or pathway that their identifiers have in BiGG, VMH, KEGG or MetaCyc, so a group may be only a fragment of its pathway.

1. butyraldehyde:NAD+ oxidoreductase (CoA-acetylating), EC 1.2.1.10, 1.2.1.57
   NAD + CoA + Butanal => NADH + H+ + Butyryl-CoA  (cytosol)

2. Butanoyl-CoA:acetate CoA-transferase, EC 2.8.3.8
   Acetate + Butyryl-CoA => Acetyl-CoA + Butyrate  (cytosol)

3. acetyl-CoA: 4-hydroxybutanoate CoA transferase, EC 2.8.3.-
   Acetyl-CoA + 4-Hydroxybutanoate <=> Acetate + 4-Hydroxybutyryl-CoA  (cytosol)

4. 4-hydroxybutyryl-CoA dehydratase, EC 4.2.1.120
   4-Hydroxybutyryl-CoA <=> H2O + 3-Butenoyl-CoA  (cytosol)

5. Vinylacetyl-CoA delta3-delta2-isomerase, EC 5.3.3.3
   3-Butenoyl-CoA <=> Crotonyl-CoA  (cytosol)

6. 4-Hydroxybutanoate:NAD+ oxidoreductase, EC 1.1.1.61
   NADH + H+ + 4-Oxobutanoate => NAD + 4-Hydroxybutanoate  (cytosol)

7. (R,R)-Butane-2,3-diol:NAD+ oxidoreductase, EC 1.1.1.4
   NAD + BDOH <=> NADH + H+ + ACTN  (cytosol)

8. (S,S)-Butane-2,3-diol:NAD+ oxidoreductase, EC 1.1.1.76
   NADH + H+ + ACTN => NAD + (S,S)-2,3-Butanediol  (cytosol)

9. rxn02527, EC 1.1.1.-
   NADH + H+ + Butanal => NAD + n-Butanol  (cytosol)

10. rxn02528, EC 1.1.1.-
   NADPH + H+ + Butanal <=> NADP + n-Butanol  (cytosol)

Subsystem: Butanoate metabolism